Lipopolysaccharide biosynthesis in Serpentinimonas raichei

Class: Bacterial outer membrane biogenesis. Proteins placed by automatic annotation (unreviewed entries).

Member: 3-deoxy-8-phosphooctulonate synthase (EC 2.5.1.55). Genes: kdsA (SRAA_0613, A0A060NHB1)
  D-arabinose 5-phosphate + phosphoenolpyruvate + H2O = 3-deoxy-alpha-D-manno-2-octulosonate-8-phosphate + phosphate [RHEA:14053]
